A KEGG organism pathway
Organism: Prunus mume (Japanese apricot) (Eukaryotes > Plants > Eudicots > Rose family)
Genes are placed on KEGG's reference pathway by orthology. The organism may not use every step.

Reaction sequence 1
1) L-Glutamate => N-Acetyl-L-glutamate. Acetyl-CoA + L-Glutamate <=> CoA + N-Acetyl-L-glutamate (R00259, EC 2.3.1.1). Catalysed by glutamate N-acetyltransferase / amino-acid N-acetyltransferase: 103339838; amino-acid N-acetyltransferase: 103336507, 103343333.
2) N-Acetyl-L-glutamate => N-Acetyl-L-glutamate 5-phosphate. ATP + N-Acetyl-L-glutamate <=> ADP + N-Acetyl-L-glutamate 5-phosphate (R02649, EC 2.7.2.8). Catalysed by acetylglutamate kinase: NAGK (103320067).
3) N-Acetyl-L-glutamate 5-phosphate => N-Acetyl-L-glutamate 5-semialdehyde. N-Acetyl-L-glutamate 5-semialdehyde + Orthophosphate + NADP+ <=> N-Acetyl-L-glutamate 5-phosphate + NADPH + H+ (R03443, EC 1.2.1.38). Catalysed by N-acetyl-gamma-glutamyl-phosphate reductase: 103335401, 103344157.
4) N-Acetyl-L-glutamate 5-semialdehyde => N-Acetylornithine. N-Acetylornithine + 2-Oxoglutarate <=> N-Acetyl-L-glutamate 5-semialdehyde + L-Glutamate (R02283, EC 2.6.1.11). Catalysed by acetylornithine aminotransferase: WIN1 (103325702), 103328139.
5) N-Acetylornithine => L-Ornithine. N-Acetylornithine + H2O <=> Acetate + L-Ornithine (R00669, EC 3.5.1.14, 3.5.1.16). Catalysed by acetylornithine deacetylase: 103336910; aminoacylase: 103319947, AQI (103334632). Alternatively: N-Acetylornithine + L-Glutamate <=> L-Ornithine + N-Acetyl-L-glutamate (R02282, EC 2.3.1.35). Catalysed by glutamate N-acetyltransferase / amino-acid N-acetyltransferase: 103339838.

Reaction sequence 2
1) Carbamoyl phosphate + L-Ornithine => L-Citrulline. Carbamoyl phosphate + L-Ornithine <=> Orthophosphate + L-Citrulline (R01398, EC 2.1.3.3). Catalysed by ornithine carbamoyltransferase: OTC (103320868).
2) L-Citrulline + L-Aspartate => N-(L-Arginino)succinate. ATP + L-Citrulline + L-Aspartate <=> AMP + Diphosphate + N-(L-Arginino)succinate (R01954, EC 6.3.4.5). Catalysed by argininosuccinate synthase: LOC103322021 (103322021), LOC103338044 (103338044).
3) N-(L-Arginino)succinate => L-Arginine + Fumarate. N-(L-Arginino)succinate <=> Fumarate + L-Arginine (R01086, EC 4.3.2.1). Catalysed by argininosuccinate lyase: 103319492.

Reaction sequence 3 (genes listed for only part of it)
1) Ammonia => L-Glutamine. ATP + L-Glutamate + Ammonia <=> ADP + Orthophosphate + L-Glutamine (R00253, EC 6.3.1.2). Catalysed by glutamine synthetase: 103321068, GS2 (103322866), 103328723, GLN1.3 (103338669).
2) L-Glutamine => Carbamoyl phosphate. 2 ATP + L-Glutamine + HCO3- + H2O <=> 2 ADP + Orthophosphate + L-Glutamate + Carbamoyl phosphate (R00575, EC 6.3.5.5). Catalysed by carbamoyl-phosphate synthase large subunit: CARB (103324429); carbamoyl-phosphate synthase small subunit: 103332037, 103341837.
3) Carbamoyl phosphate => L-Citrulline. Reaction R01398 (OTC), as in step 1 of reaction sequence 2.
4) L-Citrulline => N-(L-Arginino)succinate. Reaction R01954 (LOC103322021, LOC103338044), as in step 2 of reaction sequence 2.
5) N-(L-Arginino)succinate => L-Arginine. Reaction R01086 (103319492), as in step 3 of reaction sequence 2.
6) L-Arginine => CO2 + Ammonia. Reaction R13308. No gene is listed for this step.

Further reactions
  N-Acetyl-L-citrulline => L-Citrulline. N-Acetyl-L-citrulline + H2O <=> Acetate + L-Citrulline (R09107, EC 3.5.1.16). Catalysed by acetylornithine deacetylase: 103336910.
  L-Arginine => L-Ornithine + Urea. L-Arginine + H2O <=> L-Ornithine + Urea (R00551, EC 3.5.3.1). Catalysed by arginase: 103331744.
  L-Glutamate <=> Ammonia. L-Glutamate + NAD+ + H2O <=> 2-Oxoglutarate + Ammonia + NADH + H+ (R00243, EC 1.4.1.3). Catalysed by glutamate dehydrogenase (NAD(P)+): 103333008, 103337124, 103338976.
  L-Glutamate <=> Ammonia. L-Glutamate + NADP+ + H2O <=> 2-Oxoglutarate + Ammonia + NADPH + H+ (R00248, EC 1.4.1.3, 1.4.1.4). Catalysed by glutamate dehydrogenase (NAD(P)+): 103333008, 103337124, 103338976; glutamate dehydrogenase (NADP+): 103327808.
  L-Arginine <=> L-Citrulline. 2 L-Arginine + 4 Oxygen + 3 NADPH + 3 H+ <=> 2 Nitric oxide + 2 L-Citrulline + 3 NADP+ + 4 H2O (R00557, EC 1.14.13.39). Catalysed by nitric oxide-associated protein 1, plant: NOA1 (103333445).
  L-Glutamine => Ammonia. L-Glutamine + H2O <=> L-Glutamate + Ammonia (R00256, EC 6.3.5.5). Catalysed by carbamoyl-phosphate synthase large subunit: CARB; carbamoyl-phosphate synthase small subunit: 103332037, 103341837.
  Urea => Ammonia + HCO3-. Urea + 2 H2O <=> HCO3- + 2 Ammonia (R13420, EC 3.5.1.5). Catalysed by urease: URE (103321982).
  2-Oxoglutarate => L-Glutamate. L-Alanine + 2-Oxoglutarate <=> Pyruvate + L-Glutamate (R00258, EC 2.6.1.2). Catalysed by alanine transaminase: ALAAT2 (103327553); glutamate--glyoxylate aminotransferase: AOAT2 (103321858).
  2-Oxoglutarate => L-Glutamate. L-Aspartate + 2-Oxoglutarate <=> Oxaloacetate + L-Glutamate (R00355, EC 2.6.1.1). Catalysed by aspartate aminotransferase, chloroplastic: ASP5 (103320763); aspartate aminotransferase, cytoplasmic: ASP3 (103320184), 103320186; aspartate aminotransferase, mitochondrial: ASP1 (103328323).

Name of this pathway: Arginine biosynthesis - Prunus mume (Japanese apricot)
KEGG pathway pmum00220
Class: Metabolism > Amino acid metabolism

Modules complete in this genome
  Ornithine biosynthesis, glutamate => ornithine (M00028)
  Arginine biosynthesis, ornithine => arginine (M00844)
